A KEGG organism pathway
Organism: Leuresthes tenuis (California grunion) (Eukaryotes > Animals > Fishes > other Teleostei)
Genes are placed on KEGG's reference pathway by orthology. The organism may not use every step.
Only part of this genome's gene assignments is listed here.

Reaction sequence 1 (genes listed for only part of it)
1) Dolichyl phosphate D-mannose + [Protein]-L-serine => (Man)1 (Ser/Thr)1. Reaction R07620.
2) (Man)1 (Ser/Thr)1 => (GlcNAc)1 (Man)1 (Ser/Thr)1. UDP-N-acetyl-D-glucosamine + G13027 <=> UDP + G13087 (R11407, EC 2.4.1.312). Catalysed by protein O-mannose beta-1,4-N-acetylglucosaminyltransferase: pomgnt2 (140316903).
3) (GlcNAc)1 (Man)1 (Ser/Thr)1 => O-mannose core M3. G13087 + UDP-N-acetyl-D-galactosamine <=> O-mannose core M3 + UDP (R12292, EC 2.4.1.313). Catalysed by beta-1,3-N-acetylgalactosaminyltransferase 2: b3galnt2 (140313243).
4) O-mannose core M3 => Phospho-core M3. O-mannose core M3 + ATP <=> Phospho-core M3 + ADP (R12293, EC 2.7.1.183). Catalysed by glycoprotein-mannosyl O6-kinase: pomk (140277331).
5) New starting compound: CTP + D-Ribitol 5-phosphate => CDP-ribitol. Reaction R02921.
6) CDP-ribitol + Phospho-core M3 => (GalNAc)1 (GlcNAc)1 (Man)1 (Rib-ol)1 (P)2 (Ser/Thr)1. Phospho-core M3 + CDP-ribitol <=> G13093 + CMP (R12294, EC 2.7.8.-). Catalysed by fukutin: fktn (140276866).
7) (GalNAc)1 (GlcNAc)1 (Man)1 (Rib-ol)1 (P)2 (Ser/Thr)1 => (GalNAc)1 (GlcNAc)1 (Man)1 (Rib-ol)2 (P)3 (Ser/Thr)1. G13093 + CDP-ribitol <=> G13094 + CMP (R12295, EC 2.7.8.-). Catalysed by fukutin-related protein: fkrp (140314293).
8) (GalNAc)1 (GlcNAc)1 (Man)1 (Rib-ol)2 (P)3 (Ser/Thr)1 => (GalNAc)1 (GlcNAc)1 (Man)1 (Rib-ol)2 (Xyl)1 (P)3 (Ser/Thr)1. Reaction R12244.
9) (GalNAc)1 (GlcNAc)1 (Man)1 (Rib-ol)2 (Xyl)1 (P)3 (Ser/Thr)1 => (GalNAc)1 (GlcA)1 (GlcNAc)1 (Man)1 (Rib-ol)2 (Xyl)1 (P)3 (Ser/Thr)1. G13095 + UDP-D-glucuronate <=> G13096 + UDP (R12296, EC 2.4.1.-). Catalysed by beta-1,4-glucuronyltransferase 1: b4gat1 (140281788).
10) (GalNAc)1 (GlcA)1 (GlcNAc)1 (Man)1 (Rib-ol)2 (Xyl)1 (P)3 (Ser/Thr)1 => (GalNAc)1 (GlcA)1 (GlcNAc)1 (Man)1 (Rib-ol)2 (Xyl)2 (P)3 (Ser/Thr)1. G13096 + UDP-D-xylose <=> G13097 + UDP (R12297, EC 2.4.2.-). Catalysed by glycosyltransferase-like protein LARGE: large1 (140282970), large2 (140301409).
11) (GalNAc)1 (GlcA)1 (GlcNAc)1 (Man)1 (Rib-ol)2 (Xyl)2 (P)3 (Ser/Thr)1 => (GalNAc)1 (GlcA)2 (GlcNAc)1 (Man)1 (Rib-ol)2 (Xyl)2 (P)3 (Ser/Thr)1. G13097 + UDP-D-glucuronate <=> G13098 + UDP (R12298, EC 2.4.1.-). Catalysed by glycosyltransferase-like protein LARGE: large1, large2.

Further reactions
(Man)1 (Ser/Thr)1 => (GlcNAc)1 (Man)1 (Ser/Thr)1. UDP-N-acetyl-D-glucosamine + G13027 <=> UDP + G13026 (R07619, EC 2.4.1.-). Catalysed by beta-1,2-N-acetylglucosaminyltransferase: pomgnt1 (140311465).

Other genes on the map
st3gal3b (140269295): N-acetyllactosaminide alpha-2,3-sialyltransferase (sialyltransferase 6) [K00781; EC 2.4.3.6]
fut9a (140270182): 4-galactosyl-N-acetylglucosaminide 3-alpha-L-fucosyltransferase [K03663; EC 2.4.1.152]
140284334: beta-1,4-galactosyltransferase 1 [K07966; EC 2.4.1.22, 2.4.1.90, 2.4.1.38, 2.4.1.-]
b4galt1l (140317634): beta-1,4-galactosyltransferase 1 [K07966; EC 2.4.1.22, 2.4.1.90, 2.4.1.38, 2.4.1.-]
b4galt2 (140268339): beta-1,4-galactosyltransferase 2 [K07967; EC 2.4.1.22, 2.4.1.90, 2.4.1.38, 2.4.1.-]
b4galt3 (140272071): beta-1,4-galactosyltransferase 3 [K07968; EC 2.4.1.90, 2.4.1.38, 2.4.1.-]
140315903: beta-1,4-galactosyltransferase 3 [K07968; EC 2.4.1.90, 2.4.1.38, 2.4.1.-]
b3gat2 (140313400): galactosylgalactosylxylosylprotein 3-beta-glucuronosyltransferase 2 [K10157; EC 2.4.1.135]

This pathway is Mannose type O-glycan biosynthesis - Leuresthes tenuis (California grunion).
KEGG pathway ltu00515
Class: Metabolism > Glycan biosynthesis and metabolism

Biosynthesis of mammalian O-mannosyl glycans is initiated by the transfer of mannose from mannose-P-Dol to serine or threonine residue, followed by extensions with N-acetylglucosamine (GlcNAc) and galactose (Gal) to generate core M1, M2 and M3 glycans. Core M1 and M2 glycans can then be further attached by fucose residues, sialic acid terminals and sulfatded glucuroinc acid terminals. Core M3 glycan is involved in the synthesis of alpha-dystroglycan, a heavily glycosylated protein found in muscle and brain tissues. Core M3 glycan contains a tandem repeat of ribitol 5-phosphate (Rbo5P) and -alpha3-GlcA-beta3-Xyl- repeating structures. Defects of genes encoding core glycans and modified core M3 glycans are associated with various congenital diseases, such as muscular dystrophies caused by reduced O-mannosylation of alpha-dystroglycan in skeletal muscles.
